Organism: Cucumis melo. Proteins placed by automatic annotation (unreviewed entries).

Member: 24-methylenesterol C-methyltransferase (EC 2.1.1.143). Genes: LOC103503852 (A0A1S3CRG4)
  24-methylidenelophenol + S-adenosyl-L-methionine = (Z)-24-ethylidenelophenol + S-adenosyl-L-homocysteine + H(+) [RHEA:21044]
Other members. Genes: LOC103500326 (A0A1S3CFL1), LOC103500325 (A0A1S3CGW7)

Pathway: sterol biosynthesis (steroid biosynthesis) in Cucumis melo.
